Alpha-ribazole biosynthesis in Solibacillus silvestris StLB046

Class: Nucleoside biosynthesis. Proteins placed by automatic annotation (unreviewed entries).

Sub-pathway: alpha-ribazole from 5,6-dimethylbenzimidazole
Step 1 of 2: nicotinate-nucleotide--dimethylbenzimidazole phosphoribosyltransferase (EC 2.4.2.21). Genes: cobT (SSIL_0900, F2F1I5)
  5,6-dimethylbenzimidazole + nicotinate beta-D-ribonucleotide = alpha-ribazole 5'-phosphate + nicotinate + H(+) [RHEA:11196]
